Galactose metabolism in Leptospirillum ferrodiazotrophum

Class: Carbohydrate metabolism. Proteins placed by automatic annotation (unreviewed entries).

Member: UDP-glucose 4-epimerase (EC 5.1.3.2). Genes: UBAL3_95680134 (C6I0P3)
  UDP-alpha-D-glucose = UDP-alpha-D-galactose [RHEA:22168]
Other members. Genes: UBAL3_94530080 (C6HZA4)
